Citrate cycle (TCA cycle) - Malaciobacter mytili
KEGG pathway amyt00020
Organism: Malaciobacter mytili (Prokaryotes > Bacteria > Campylobacterota > Malaciobacter)
Derived from the reference map by orthology, which does not show that the pathway is active here.
Class: Metabolism > Carbohydrate metabolism

The citrate cycle (TCA cycle, Krebs cycle) is an important aerobic pathway for the final steps of the oxidation of carbohydrates and fatty acids. The cycle starts with acetyl-CoA, the activated form of acetate, derived from glycolysis and pyruvate oxidation for carbohydrates and from beta oxidation of fatty acids. The two-carbon acetyl group in acetyl-CoA is transferred to the four-carbon compound of oxaloacetate to form the six-carbon compound of citrate. In a series of reactions two carbons in citrate are oxidized to CO2 and the reaction pathway supplies NADH for use in the oxidative phosphorylation and other metabolic processes. The pathway also supplies important precursor metabolites including 2-oxoglutarate. At the end of the cycle the remaining four-carbon part is transformed back to oxaloacetate. According to the genome sequence data, many organisms seem to lack genes for the full cycle, but contain genes for specific segments.

[Citrate cycle, first carbon oxidation, oxaloacetate => 2-oxoglutarate (module M00010, complete in this genome)]
(1) Oxaloacetate + Acetyl-CoA <=> Citrate. Citrate + CoA <=> Acetyl-CoA + H2O + Oxaloacetate (R00351, EC 2.3.3.1, 2.3.3.5). Catalysed by citrate synthase: gltA (AMYT_2338); 2-methylcitrate synthase: prpC (AMYT_2383).
(2) Citrate <=> Isocitrate. Citrate <=> cis-Aconitate + H2O (R01325, EC 4.2.1.3). Catalysed by aconitate hydratase 2 / 2-methylisocitrate dehydratase: acnB (AMYT_1208). Then: Isocitrate <=> cis-Aconitate + H2O (R01900, EC 4.2.1.3). Catalysed by aconitate hydratase 2 / 2-methylisocitrate dehydratase: acnB. Alternatively: Citrate <=> Isocitrate (R01324, EC 4.2.1.3). Catalysed by aconitate hydratase 2 / 2-methylisocitrate dehydratase: acnB.
(3) Isocitrate => 2-Oxoglutarate. Isocitrate + NADP+ <=> Oxalosuccinate + NADPH + H+ (R01899, EC 1.1.1.42). Catalysed by isocitrate dehydrogenase: icd (AMYT_1697). Then: Oxalosuccinate <=> 2-Oxoglutarate + CO2 (R00268, EC 1.1.1.42). Catalysed by isocitrate dehydrogenase: icd. Alternatively: Isocitrate + NADP+ <=> 2-Oxoglutarate + CO2 + NADPH + H+ (R00267, EC 1.1.1.42). Catalysed by isocitrate dehydrogenase: icd.

[Pyruvate oxidation, pyruvate => acetyl-CoA (module M00307, complete in this genome)]
(1) Pyruvate + Thiamin diphosphate => 2-(alpha-Hydroxyethyl)thiamine diphosphate. Pyruvate + Thiamin diphosphate <=> 2-(alpha-Hydroxyethyl)thiamine diphosphate + CO2 (R00014, EC 1.2.4.1). Catalysed by pyruvate dehydrogenase E1 component: aceE (AMYT_1802).
(2) 2-(alpha-Hydroxyethyl)thiamine diphosphate + Enzyme N6-(lipoyl)lysine <=> [Dihydrolipoyllysine-residue acetyltransferase] S-acetyldihydrolipoyllysine + Thiamin diphosphate (R03270, EC 1.2.4.1). Catalysed by pyruvate dehydrogenase E1 component: aceE.
(3) [Dihydrolipoyllysine-residue acetyltransferase] S-acetyldihydrolipoyllysine <=> Acetyl-CoA + Enzyme N6-(dihydrolipoyl)lysine. Acetyl-CoA + Enzyme N6-(dihydrolipoyl)lysine <=> CoA + [Dihydrolipoyllysine-residue acetyltransferase] S-acetyldihydrolipoyllysine (R02569, EC 2.3.1.12). Catalysed by pyruvate dehydrogenase E2 component (dihydrolipoyllysine-residue acetyltransferase): aceF (AMYT_1801).
* Alternative to steps 1-3: Pyruvate => Acetyl-CoA. Pyruvate + CoA + NAD+ <=> Acetyl-CoA + CO2 + NADH + H+ (R00209, EC 1.2.1.104). Catalysed by pyruvate dehydrogenase E1 component: aceE; dihydrolipoyl dehydrogenase: lpdA (AMYT_1800); pyruvate dehydrogenase E2 component (dihydrolipoyllysine-residue acetyltransferase): aceF. Alternatively: 2 Reduced ferredoxin + Acetyl-CoA + CO2 + 2 H+ <=> 2 Oxidized ferredoxin + Pyruvate + CoA (R01196, EC 1.2.7.1, 1.2.7.11). Catalysed by pyruvate ferredoxin oxidoreductase alpha subunit: porA (AMYT_0185); pyruvate ferredoxin oxidoreductase beta subunit: porB (AMYT_0184); pyruvate ferredoxin oxidoreductase delta subunit: porD (AMYT_0186); 2-oxoglutarate/2-oxoacid ferredoxin oxidoreductase subunit alpha: oorA (AMYT_1868); 2-oxoglutarate/2-oxoacid ferredoxin oxidoreductase subunit beta: oorB (AMYT_1869); pyruvate-ferredoxin/flavodoxin oxidoreductase: por (AMYT_0892). Alternatively: Pyruvate + CoA + Oxidized flavodoxin <=> Acetyl-CoA + CO2 + Reduced flavodoxin (R10866, EC 1.2.8.1). Catalysed by pyruvate-ferredoxin/flavodoxin oxidoreductase: por; pyruvate synthase (flavodoxin) subunit A: porA; pyruvate synthase (flavodoxin) subunit B: porB; pyruvate synthase (flavodoxin) subunit D: porD.
(4) Enzyme N6-(dihydrolipoyl)lysine <=> Enzyme N6-(lipoyl)lysine. Enzyme N6-(dihydrolipoyl)lysine + NAD+ <=> Enzyme N6-(lipoyl)lysine + NADH + H+ (R07618, EC 1.8.1.4). Catalysed by dihydrolipoyl dehydrogenase: lpdA.

[Citrate cycle (TCA cycle, Krebs cycle) (module M00009, partly present)]
(1) Acetyl-CoA + Oxaloacetate <=> Citrate. Reaction R00351 (gltA, prpC), as in step 1 of module M00010.
(2) Citrate <=> Isocitrate. Reaction R01325 (acnB), as in step 2 of module M00010. Then: Reaction R01900 (acnB), as in step 2 of module M00010. Alternatively: Reaction R01324 (acnB), as in step 2 of module M00010.
(3) Isocitrate => 2-Oxoglutarate. Reaction R01899 (icd), as in step 3 of module M00010. Then: Reaction R00268 (icd), as in step 3 of module M00010. Alternatively: Reaction R00267 (icd), as in step 3 of module M00010.
(4) 2-Oxoglutarate + Enzyme N6-(lipoyl)lysine => [Dihydrolipoyllysine-residue succinyltransferase] S-succinyldihydrolipoyllysine. Reaction R00621 then R03316 or R01700. No gene is listed for this step.
(5) [Dihydrolipoyllysine-residue succinyltransferase] S-succinyldihydrolipoyllysine <=> Succinyl-CoA + Enzyme N6-(dihydrolipoyl)lysine. Reaction R02570. No gene is listed for this step.
(6) Enzyme N6-(dihydrolipoyl)lysine <=> Enzyme N6-(lipoyl)lysine. Reaction R07618 (lpdA), as in step 4 of module M00307.
* Alternative to steps 4-5: 2-Oxoglutarate <=> Succinyl-CoA. 2 Reduced ferredoxin + Succinyl-CoA + CO2 + 2 H+ <=> 2 Oxidized ferredoxin + 2-Oxoglutarate + CoA (R01197, EC 1.2.7.11, 1.2.7.3). Catalysed by 2-oxoglutarate/2-oxoacid ferredoxin oxidoreductase subunit alpha: oorA; 2-oxoglutarate/2-oxoacid ferredoxin oxidoreductase subunit beta: oorB; 2-oxoglutarate ferredoxin oxidoreductase subunit delta: oorD (AMYT_1867); 2-oxoglutarate ferredoxin oxidoreductase subunit gamma: oorC (AMYT_1870).
(7) Succinyl-CoA <=> Succinate. ATP + Succinate + CoA <=> ADP + Orthophosphate + Succinyl-CoA (R00405, EC 6.2.1.5). Catalysed by succinyl-CoA synthetase alpha subunit: sucD (AMYT_2363); succinyl-CoA synthetase beta subunit: sucC (AMYT_2362).
(8) Succinate <=> Fumarate. Quinone + Succinate <=> Hydroquinone + Fumarate (R02164, EC 1.3.5.1). Catalysed by succinate dehydrogenase flavoprotein subunit: frdA1 (AMYT_2348), frdA2 (AMYT_2524); succinate dehydrogenase iron-sulfur subunit: frdB1 (AMYT_2349), frdB2 (AMYT_2523); succinate dehydrogenase subunit C: frdC1 (AMYT_2347), frdC2 (AMYT_2525).
(9) Fumarate <=> (S)-Malate. (S)-Malate <=> Fumarate + H2O (R01082, EC 4.2.1.2). Catalysed by fumarate hydratase, class I: fumA (AMYT_1369); fumarate hydratase, class II: fumC (AMYT_1367).
(10) (S)-Malate => Oxaloacetate. (S)-Malate + NAD+ <=> Oxaloacetate + NADH + H+ (R00342, EC 1.1.1.37). Catalysed by malate dehydrogenase: mdh (AMYT_1805). Alternatively: (S)-Malate + Quinone <=> Oxaloacetate + Hydroquinone (R00361, EC 1.1.5.4). Catalysed by malate dehydrogenase (quinone): mqo (AMYT_0622).

[Further reactions]
* Oxaloacetate => Phosphoenolpyruvate. ATP + Oxaloacetate <=> ADP + Phosphoenolpyruvate + CO2 (R00341, EC 4.1.1.49). Catalysed by phosphoenolpyruvate carboxykinase (ATP): pckA (AMYT_1452).
* Pyruvate => Oxaloacetate. ATP + Pyruvate + HCO3- <=> ADP + Orthophosphate + Oxaloacetate (R00344, EC 6.4.1.1). Catalysed by pyruvate carboxylase subunit A: pycA (AMYT_1164); pyruvate carboxylase subunit B: oadA (AMYT_1454).

[Compounds on the reference map, across all species]
Pyruvate; Acetyl-CoA; 2-Oxoglutarate; Oxaloacetate; Succinate; Thiamin diphosphate; Phosphoenolpyruvate; Succinyl-CoA; Fumarate; (S)-Malate; Citrate; Isocitrate; cis-Aconitate; 2-(alpha-Hydroxyethyl)thiamine diphosphate; Oxalosuccinate; 3-Carboxy-1-hydroxypropyl-ThPP; Enzyme N6-(lipoyl)lysine; Enzyme N6-(dihydrolipoyl)lysine; [Dihydrolipoyllysine-residue succinyltransferase] S-succinyldihydrolipoyllysine; [Dihydrolipoyllysine-residue acetyltransferase] S-acetyldihydrolipoyllysine

[Modules complete in this genome]
* Citrate cycle, first carbon oxidation, oxaloacetate => 2-oxoglutarate (M00010)
* Gluconeogenesis, oxaloacetate => fructose-6P (M00003)
* Pyruvate oxidation, pyruvate => acetyl-CoA (M00307)

[Related pathways]
* Glycolysis / Gluconeogenesis; Ascorbate and aldarate metabolism; Fatty acid biosynthesis; Fatty acid degradation; Oxidative phosphorylation; Arginine biosynthesis; Alanine, aspartate and glutamate metabolism; Valine, leucine and isoleucine degradation; Tyrosine metabolism; D-Amino acid metabolism; Glyoxylate and dicarboxylate metabolism
